# Solute transport > carrier-mediated transport > MOP superfamily

Organism: Oryza brachyantha
Source: MapMan bin assignment (PLAZA 5.0)

Solute transport > carrier-mediated transport > MOP superfamily > MATE family (50):
- OB07G22010
- LOC102702386 (protein DETOXIFICATION 16-like)
- OB10G23330
- LOC102702589 (protein DETOXIFICATION 34-like)
- LOC102716350 (protein DETOXIFICATION 42-like)
- LOC102705239 (protein DETOXIFICATION 42-like)
- OB02G44470
- LOC102712537 (protein DETOXIFICATION 14-like)
- LOC102699835 (protein DETOXIFICATION 33-like)
- OB11G11330
- LOC102719705 (protein DETOXIFICATION 16-like)
- OB03G32640
- OB04G17050
- OB07G21320
- OB08G29270
- OB03G34570
- OB03G48750
- OB09G25270
- OB08G25350
- OB12G10520
- OB11G11340
- LOC102717602 (protein DETOXIFICATION 40-like)
- OB03G47460
- OB09G23530
- OB02G45440
- LOC102710664 (protein DETOXIFICATION 49-like)
- LOC102711995 (protein DETOXIFICATION 18-like)
- LOC102708559 (protein DETOXIFICATION 16-like)
- OB03G16560
- OB06G34610
- OB08G29640
- OB03G19480
- OB03G32600
- OB06G26020
- OB12G25660
- LOC102705154 (protein DETOXIFICATION 49-like)
- LOC102710417 (protein DETOXIFICATION 16-like)
- OB03G32620
- LOC102702428 (protein DETOXIFICATION 41)
- OB01G36000
- OB12G22230
- LOC102713780 (protein DETOXIFICATION 21-like)
- OB02G11590
- LOC102710534 (protein DETOXIFICATION 12-like)
- LOC102719424 (protein DETOXIFICATION 16-like)
- LOC102722385 (protein DETOXIFICATION 40-like)
- OB11G10240
- OB04G12850
- OB09G19920
- LOC102704018 (protein DETOXIFICATION 42-like)

Solute transport > carrier-mediated transport > MOP superfamily > lipid-linked oligosaccharide transporter (RFT) (1):
LOC102720165

Identifier: 24.2.4
Parent bin: Solute transport > carrier-mediated transport
Child terms with annotated genes: Solute transport > carrier-mediated transport > MOP superfamily > MATE family (50); Solute transport > carrier-mediated transport > MOP superfamily > lipid-linked oligosaccharide transporter (RFT) (1)
